One subsystem of EMBL GEMs Spirochaeta thermophila DSM 6578, a genome-scale metabolic model of Spirochaeta thermophila DSM 6578: 13 reactions and 13 genes.
The model file names no subsystems; reactions are grouped by the subsystem or pathway that their identifiers have in BiGG, VMH, KEGG or MetaCyc, so a group may be only a fragment of its pathway.

1. Alanyl aminopeptidase (cys-gly), EC 3.4.13.18
   Cys-Gly + H2O => L-Cysteine + Glycine  (cytosol)
   Genes: WP_014625228.1

2. Cysteine synthase  Thiosulfate, EC 2.5.1.47, 2.5.1.49, 4.2.99.8
   O-Acetyl-L-serine + Reduced thioredoxin + Thiosulfate <=> Acetate + L-Cysteine + H+ + Sulfite + Oxidized thioredoxin  (cytosol)
   Genes: WP_014624534.1

3. Cysteine desulfurase
   L-Cysteine => L-Alanine + Sulfur  (cytosol)
   Genes: WP_014625228.1

4. Sulfite reductase  NADPH2, EC 1.8.1.2
   5 H+ + 3 Nicotinamide adenine dinucleotide phosphate - reduced + Sulfite => 3 H2O + Hydrogen sulfide + 3 Nicotinamide adenine dinucleotide phosphate  (cytosol)

5. Cysteine synthase, EC 2.5.1.65
   O-Acetyl-L-serine + Hydrogen sulfide => Acetate + L-Cysteine + H+  (cytosol)
   Genes: WP_014624516.1 or WP_014624517.1 or WP_014624534.1

6. Cysteine synthase, EC 2.5.1.47, 2.5.1.65
   O-Acetyl-L-serine + Hydrogen sulfide => Acetate + L-Cysteine  (cytosol)
   Genes: WP_014624534.1

7. Sulfate adenyltransferase, EC 2.7.7.4
   ATP + GTP + H2O + Sulfate => Adenosine 5'-phosphosulfate + GDP + Phosphate + Diphosphate  (cytosol)
   Genes: WP_014624187.1 or (WP_014624803.1 and WP_014625267.1)

8. Adenylyl-sulfate kinase, EC 2.7.1.25
   Adenosine 5'-phosphosulfate + ATP => ADP + H+ + 3'-Phosphoadenylyl sulfate  (cytosol)
   Genes: WP_014623731.1

9. Phosphoadenylyl-sulfate reductase (thioredoxin), EC 1.8.4.8
   3'-Phosphoadenylyl sulfate + Reduced thioredoxin => 2 H+ + Adenosine 3',5'-bisphosphate + Sulfite + Oxidized thioredoxin  (cytosol)
   Genes: WP_014623861.1

10. 3',5'-bisphosphate nucleotidase, EC 3.1.3.7
   H2O + Adenosine 3',5'-bisphosphate => AMP + Phosphate  (cytosol)
   Genes: WP_014624539.1

11. Phosphoadenylyl-sulfate reductase (glutaredoxin), EC 1.8.4.8
   Glutaredoxin (reduced) + 3'-Phosphoadenylyl sulfate => Glutaredoxin (oxidized) + 2 H+ + Adenosine 3',5'-bisphosphate + Sulfite  (cytosol)
   Genes: WP_013312982.1

12. Serine O-acetyltransferase, EC 2.3.1.30
   Acetyl-CoA + L-Serine <=> O-Acetyl-L-serine + Coenzyme A  (cytosol)
   Genes: WP_014623915.1

13. O-acetyl-L-serine sulfhydrylase, EC 2.5.1.47
   O-Acetyl-L-serine + Thiosulfate => Acetate + S-Sulfo-L-cysteine  (cytosol)
   Genes: WP_014624534.1 or WP_014624581.1

Subsystem: Cysteine Metabolism